# Multi-process regulation > calcium-dependent signalling > CBL-CIPK calcium sensor and kinase complex > calcium sensor (CBL)

Organism: Triticum aestivum
Source: MapMan bin assignment (PLAZA 5.0)

Genes assigned to this bin (33):
LOC123096947 LOC123064355 LOC123110536 LOC123091057 LOC123182777 LOC123102331 LOC123176023 LOC123120111 LOC123111120 LOC123078448 LOC123133489 LOC123086920 LOC123128205 LOC123119518 LOC123061346 TraesCS1D03G0816500 LOC123096068 LOC123173347 TraesCS4B03G0970400 LOC123052131 LOC123142072 LOC123068480 LOC123182778 LOC123182049 LOC123106142
TraesCS3B03G0622600 LOC123102967 LOC123142055 TraesCS4D03G0387400 LOC123060008 LOC123147191 LOC123096955 LOC123096510

Identifier: 27.7.6.1
Parent bin: Multi-process regulation > calcium-dependent signalling > CBL-CIPK calcium sensor and kinase complex
